D-ribose degradation in Pseudomonas caspiana

Class: Carbohydrate metabolism. Proteins placed by automatic annotation (unreviewed entries).

Sub-pathway: D-ribose 5-phosphate from beta-D-ribopyranose
Step 1 of 2: D-ribose pyranase (EC 5.4.99.62). Genes: rbsD (AUC60_05060, A0A1Y3P4J4)
  beta-D-ribopyranose = beta-D-ribofuranose [RHEA:25432]
Step 2 of 2: ribokinase (EC 2.7.1.15). Genes: rbsK (AUC60_05065, A0A1Y3P4K6)
  D-ribose + ATP = D-ribose 5-phosphate + ADP + H(+) [RHEA:13697]
